# Chloroalkane and chloroalkene degradation - Corynebacterium urealyticum DSM 7111
KEGG pathway cua00625
Organism: Corynebacterium urealyticum DSM 7111 (Prokaryotes > Bacteria > Actinomycetota > Corynebacterium)
Derived from the reference map by orthology, which does not show that the pathway is active here.
Class: Metabolism > Xenobiotics biodegradation and metabolism

Reactions:
  trans-3-Chloro-2-propene-1-ol => trans-3-Chloroallyl aldehyde. trans-3-Chloro-2-propene-1-ol + NAD+ <=> trans-3-Chloroallyl aldehyde + NADH + H+ (R05233, EC 1.1.1.1). Catalysed by alcohol dehydrogenase, propanol-preferring: adhA (CU7111_1762).
  cis-3-Chloro-2-propene-1-ol => cis-3-Chloroallyl aldehyde. cis-3-Chloro-2-propene-1-ol + NAD+ <=> cis-3-Chloroallyl aldehyde + NADH + H+ (R05234, EC 1.1.1.1). Catalysed by alcohol dehydrogenase, propanol-preferring: adhA.
